Organism: Zea mays
Source: MapMan bin assignment (PLAZA 5.0)

Genes assigned to this bin (4):
LOC542589, ATP5E_3, Zm00001eb394860, LOC100283198

MapMan bin: Cellular respiration > oxidative phosphorylation > ATP synthase complex > peripheral MF1 subcomplex > subunit epsilon
Identifier: 2.4.6.2.6
Parent bin: Cellular respiration > oxidative phosphorylation > ATP synthase complex > peripheral MF1 subcomplex
